DNA damage response > homologous recombination repair (HR) > Smc5-Smc6 complex > NSE2-SMC5-SMC6 subcomplex > SUMO-ligase component HYP2/NSE2
Cucumis sativus L., MapMan bin assignment (PLAZA 5.0)

Identifier: 14.3.6.1.3
Parent bin: DNA damage response > homologous recombination repair (HR) > Smc5-Smc6 complex > NSE2-SMC5-SMC6 subcomplex

Genes assigned to this bin (1):
- CsaV3_4G033370
